Organism: Oryza sativa ssp. indica
Source: MapMan bin assignment (PLAZA 5.0)

Genes assigned to this bin (2):
- OsR498G0510224000.01
- OsR498G0100623200.01

MapMan bin: Cytoskeleton organisation > nuclear dynamics > nuclear movement > SUN-WIP cytoskeleton-nucleoskeleton-linker complex > inner nuclear envelope component Cter-SUN
Identifier: 20.4.2.1.1
Parent bin: Cytoskeleton organisation > nuclear dynamics > nuclear movement > SUN-WIP cytoskeleton-nucleoskeleton-linker complex
